A KEGG organism pathway
Organism: Malacoplasma iowae (Prokaryotes > Bacteria > Mycoplasmatota > Malacoplasma)
The steps and any description are KEGG's general ones. This genome's genes are matched to them by orthology.

Reactions
- Itaconyl-CoA <=> Itaconate. Succinyl-CoA + Itaconate <=> Succinate + Itaconyl-CoA (R02407, EC 2.8.3.-). Catalysed by itaconate CoA-transferase: EER00_03355.
- (3S)-Citramalyl-CoA <=> Pyruvate. (3S)-Citramalyl-CoA <=> Acetyl-CoA + Pyruvate (R00237, EC 4.1.3.25). Catalysed by (S)-citramalyl-CoA lyase: EER00_03365.
- (3S)-Citramalyl-CoA <=> Itaconyl-CoA. (3S)-Citramalyl-CoA <=> Itaconyl-CoA + H2O (R02491, EC 4.2.1.56). Catalysed by itaconyl-CoA hydratase: EER00_03360.

The pathway described above: C5-Branched dibasic acid metabolism - Malacoplasma iowae
KEGG pathway miw00660
Class: Metabolism > Carbohydrate metabolism
